IMP biosynthesis via salvage pathway in Verrucosispora sioxanthis

Class: Purine metabolism. Proteins placed by automatic annotation (unreviewed entries).

Sub-pathway: IMP from hypoxanthine
Step 1 of 1: hypoxanthine phosphoribosyltransferase (EC 2.4.2.8). Genes: hpt (ENC19_19985, A0A6M1L919)
  IMP + diphosphate = hypoxanthine + 5-phospho-alpha-D-ribose 1-diphosphate [RHEA:17973]
  GMP + diphosphate = guanine + 5-phospho-alpha-D-ribose 1-diphosphate [RHEA:25424]
